# NTNG2
Organism: Sus scrofa

Receptors in cell-cell communication lists:
1. LRRC4: listed by ConnectomeDB2025; inferred from the human pair; PMID 17973922